# Photosynthesis > photophosphorylation > cytochrome b6/f complex > assembly > CCB cytochrome b6 maturation system (system IV) > assembly factor (CCB3)

Organism: Lupinus albus
Source: MapMan bin assignment (PLAZA 5.0)

Genes assigned to this bin (1):
- Lalb_Chr03g0035761

Identifier: 1.1.2.9.1.3
Parent bin: Photosynthesis > photophosphorylation > cytochrome b6/f complex > assembly > CCB cytochrome b6 maturation system (system IV)
